Organism: Saccharopolyspora rhizosphaerae. Proteins placed by automatic annotation (unreviewed entries).

Sub-pathway: IMP from hypoxanthine
Step 1 of 1: hypoxanthine phosphoribosyltransferase (EC 2.4.2.8). Genes: hpt (EIL87_10610, A0A3R8QBG0)
  IMP + diphosphate = hypoxanthine + 5-phospho-alpha-D-ribose 1-diphosphate [RHEA:17973]
  GMP + diphosphate = guanine + 5-phospho-alpha-D-ribose 1-diphosphate [RHEA:25424]

Pathway: IMP biosynthesis via salvage pathway (purine metabolism) in Saccharopolyspora rhizosphaerae.
